Organism: Mus musculus (translated from human by orthology)
Evidence: text mining, prediction, high-throughput screens or automatic expansion of pathway diagrams; not curated as such by hand

Text-mined or predicted regulation:
- Transcription factors without a cited paper, each regulates transcription of [this gene product]: Ctcf, Egr1, Foxa1 [PAZAR, DoRothEA confidence D]

Target: Igkv14-100
Identifier: A0A0G2JG36